Sulfate assimilation in Umbelopsis vinacea

Class: Sulfur metabolism. Proteins placed by automatic annotation (unreviewed entries).

Member: adenylyl-sulfate kinase (EC 2.7.1.25); sulfate adenylyltransferase (EC 2.7.7.4). Genes: MET3 (INT44_008521, A0A8H7PX36)
  adenosine 5'-phosphosulfate + ATP = 3'-phosphoadenylyl sulfate + ADP + H(+) [RHEA:24152]
  sulfate + ATP + H(+) = adenosine 5'-phosphosulfate + diphosphate [RHEA:18133]
